Sphingolipid metabolism in Hallella faecis
Subsystem of 2841596.3 (emmamglass/ProbioticsAndWomensHealth), a genome-scale metabolic model of Hallella faecis. It holds 5 reactions and 20 genes.
The model file names no subsystems; reactions are grouped by the subsystem or pathway that their identifiers have in BiGG, VMH, KEGG or MetaCyc, so a group may be only a fragment of its pathway.
Gene identifiers with a prefix, such as pdt:Prede_1042, appear to be sequence matches in KEGG and can belong to other species.

- LacCer + H2O <=> alpha-D-Galactose + Glucocerebroside in the cytosol. R06099 (EC 3.2.1.23), encoded by pdt:Prede_1042 or alq:C7Y71_005080 or pdt:Prede_0791 or ttf:THTE_2820 or pms:KNP414_06207 or psn:Pedsa_3402 or pdt:Prede_1157 or alus:STSP2_02529 or pmz:HMPREF0659_A7183 or pbk:Back11_57910 or bsa:Bacsa_2779.
- H2O + Glucocerebroside <=> Ceramide + ALPHA-D-GLUCOSE in the cytosol. D-Glucosyl-N-acylsphingosine glucohydrolase (EC 3.2.1.45), encoded by bvu:BVU_2170 or pko:PKOR_13640.
- Sulfatide + H2O <=> Cerebroside + Sulfate + H+ in the cytosol. Sulfatide sulfohydrolase (EC 3.1.6.1, 3.1.6.8), encoded by spik:EXU85_28155 or bcac:CGC64_04205.
- 5-acetamido-3,5-dideoxy-D-glycero-beta-D-galacto-non-2-ulopyranosonate + Cerebroside <=> GM4 + H2O in the cytosol. Acylneuraminyl hydrolase (EC 3.2.1.18), encoded by pdn:HMPREF9137_1920 or tpyo:X956_00875 or erh:ERH_0299.
- Digalactosylceramide + H2O <=> beta D-Galactose + Cerebroside in the cytosol. Digalactosylceramide galactohydrolase (EC 3.2.1.22), encoded by pje:CRM71_07730 or orh:Ornrh_1411.